A KEGG organism pathway
Organism: Sutterella faecalis (Prokaryotes > Bacteria > Betaproteobacteria > Sutterella)
Derived from the reference map by orthology, which does not show that the pathway is active here.

Reactions:
  Hexadecanoic acid <=> Palmitoyl-CoA. ATP + Hexadecanoic acid + CoA <=> AMP + Palmitoyl-CoA + Diphosphate (R01280, EC 6.2.1.3). Catalysed by long-chain-fatty-acid---CoA ligase: FG381_05235, FG381_05240, FG381_06795, FG381_07670.
  Aldehyde <=> Fatty acid. Aldehyde + NAD+ + H2O <=> Fatty acid + NADH + H+ (R00631, EC 1.2.1.3). Catalysed by aldehyde dehydrogenase (NAD+): FG381_02705, FG381_04580.

The pathway described above: Fatty acid degradation - Sutterella faecalis
KEGG pathway sutk00071
Class: Metabolism > Lipid metabolism

Modules complete in this genome:
  beta-Oxidation, acyl-CoA synthesis (M00086)
